A KEGG organism pathway
Organism: Clostridium gelidum (Prokaryotes > Bacteria > Clostridia > Clostridium)
Genes are placed on KEGG's reference pathway by orthology. The organism may not use every step.

Reactions:
  2-Carboxy-2,5-dihydro-5-oxofuran-2-acetate <=> 2-Oxo-2,3-dihydrofuran-5-acetate. 2-Carboxy-2,5-dihydro-5-oxofuran-2-acetate <=> 2-Oxo-2,3-dihydrofuran-5-acetate + CO2 (R03470, EC 4.1.1.44). Catalysed by 4-carboxymuconolactone decarboxylase: psyc5s11_19920.
  (S)-3-Hydroxybutanoyl-CoA => Acetoacetyl-CoA. (S)-3-Hydroxybutanoyl-CoA + NADP+ <=> Acetoacetyl-CoA + NADPH + H+ (R01976, EC 1.1.1.157). Catalysed by 3-hydroxybutyryl-CoA dehydrogenase: hbd (psyc5s11_03860).
  Acetoacetyl-CoA => Acetyl-CoA. 2 Acetyl-CoA <=> CoA + Acetoacetyl-CoA (R00238, EC 2.3.1.9). Catalysed by acetyl-CoA C-acetyltransferase: thl (psyc5s11_05700), thil (psyc5s11_54680).

This pathway is Benzoate degradation - Clostridium gelidum.
KEGG pathway cgel00362
Class: Metabolism > Xenobiotics biodegradation and metabolism
